Reactions with no subsystem in Thermosipho atlanticus DSM 15807
Subsystem of EMBL GEMs Thermosipho atlanticus DSM 15807, a genome-scale metabolic model of Thermosipho atlanticus DSM 15807. It holds 11 reactions and 12 genes.

- L-Glutamate + Mercaptopyruvate => 2-Oxoglutarate + L-Cysteine in the cytosol. Cysteine transaminase irreversible (EC 2.6.1.3), encoded by WP_073073752.1.
- 2 Reduced glutathione + S-Sulfo-L-cysteine <=> L-Cysteine + Oxidized glutathione + H+ + Sulfite in the cytosol. SCYSSL, no gene assigned.
- 0.000215957 10-Formyltetrahydrofolate + 0.497466 L-Alanine + 0.000215957 S-Adenosyl-L-methionine + 0.286451 L-Arginine + 0.233442 L-Asparagine + 0.233442 L-Aspartate + 52.4155 ATP + 0.00504062 Calcium + 0.00504062 Chloride + 0.000557809 CoA + 9.68419e-05 Co2+ + 0.129292 CTP + 0.000686609 Cu2+ + 0.0886878 L-Cysteine + 0.0253397 DATP + 0.0261638 DCTP + 0.0261638 DGTP + 0.0253397 DTTP + 0.000215957 FAD + 0.00650293 Fe2+ + 0.00756142 Fe3+ + 0.254849 L-Glutamine + 0.254849 L-Glutamate + 0.59329 Glycine + 0.208303 GTP + 47.0666 H2O + 0.0917461 L-Histidine + 0.281354 L-Isoleucine + 0.189029 Potassium + 0.436303 L-Leucine + 0.332324 L-Lysine + 0.148832 L-Methionine + 0.00840103 Magnesium + 0.000215957 5,10-Methylenetetrahydrofolate + 0.000669178 Mn2+ + 9.68419e-05 Menaquinol 8 + 0.00177318 NAD+ + 0.000432883 NADP+ + 0.179414 L-Phenylalanine + 0.214074 L-Proline + 0.000215957 Pyridoxal 5'-phosphate + 0.000215957 Riboflavin + 0.208977 L-Serine + 0.004201 Sulfate + 0.000215957 5,6,7,8-Tetrahydrofolate + 0.000215957 Thiamine diphosphate + 0.245675 L-Threonine + 0.0550478 L-Tryptophan + 0.133541 L-Tyrosine + 0.0968419 Undecaprenyl-diphospho-N-acetylmuramoyl-(N-acetylglucosamine)-L-ala-D-glu-meso-2,6-diaminopimeloyl-D-ala-D-ala + 0.139553 UTP + 0.409798 L-Valine + 0.000330231 Zinc => 52.2462 ADP + 52.2462 H+ + 52.242 Phosphate + 0.749462 Diphosphate in the cytosol. Biomass reaction, no gene assigned.
- L-Homocysteine + L-Serine => H2O + L Cystathionine in the cytosol. Cystathionine b synthase, no gene assigned.
- H2O + L Cystathionine => 2-Oxobutanoate + L-Cysteine + Ammonium in the cytosol. Cystathionine g lyase, encoded by WP_073071640.1.
- Glutaredoxin (oxidized) + 2 Reduced glutathione => Glutaredoxin (reduced) + Oxidized glutathione in the cytosol. Glutaredoxin reductase (EC 1.8.4.2), encoded by WP_073073050.1.
- 5-Formamido-1-(5-phospho-D-ribosyl)imidazole-4-carboxamide => H2O + IMP in the cytosol. IMP cyclohydrolase (EC 3.5.4.10), encoded by WP_073071433.1.
- H+ + NADH + O2 => Hydrogen peroxide + NAD+ in the cytosol. NADH oxidase (EC 1.6.3.3), encoded by WP_073073878.1 and WP_073073889.1.
- D-Glucosamine 6-phosphate => D-Glucosamine 1-phosphate in the cytosol. Phosphoglucosamine mutase (EC 5.4.2.10), encoded by WP_073071301.1.
- H+ + NADH + 2 NADP+ + Ferredoxin (reduced form 4:2) => NAD+ + 2 NADPH + Ferredoxin (oxidized form 4:2) in the cytosol. Ferredoxin : nadp reductase, encoded by WP_084728087.1.
- CoA + Pyruvate + Ferredoxin (oxidized form 4:2) <=> Acetyl-CoA + CO2 + H+ + Ferredoxin (reduced form 4:2) in the cytosol. Pyruvate synthase, encoded by WP_073073191.1 and WP_073073193.1 and WP_073073195.1 and WP_084728052.1.

Genes: WP_073073752.1, WP_073071640.1, WP_084728087.1, WP_073073050.1, WP_073071433.1, WP_073073878.1, WP_073073889.1, WP_073071301.1, WP_073073191.1, WP_073073193.1, WP_073073195.1, WP_084728052.1